One subsystem of AGORA2 Gabonia massiliensis DSM 100571, a genome-scale metabolic model of Gabonia massiliensis DSM 100571, version 2.01: 18 reactions and 2 genes.
Reactions are grouped by the subsystem they have in other AGORA2 strains.

1. Hydrolysis of L-alanyl-L-aspartate, EC 3.4.11.23
   L-alanyl-L-aspartate + H2O <-> L-alanine + L-aspartate  (cytoplasm)
   Genes: BN2628_RS10125 or BN2628_RS13405

2. Hydrolysis of L-alanyl-L-glutamine, EC 3.4.11.23
   L-alanyl-L-glutamine + H2O <-> L-alanine + L-glutamine  (cytoplasm)
   Genes: BN2628_RS10125 or BN2628_RS13405

3. Hydrolysis of L-alanyl-L-glutamate, EC 3.4.11.23
   L-alanyl-L-glutamate + H2O <-> L-alanine + L-glutamate  (cytoplasm)
   Genes: BN2628_RS13405 or BN2628_RS10125

4. Hydrolysis of L-alanylglycine, EC 3.4.11.23
   L-alanylglycine + H2O <-> L-alanine + Glycine  (cytoplasm)
   Genes: BN2628_RS13405 or BN2628_RS10125

5. Hydrolysis of L-alanyl-L-histidine, EC 3.4.11.23
   L-alanyl-L-histidine + H2O <-> L-alanine + L-histidine  (cytoplasm)
   Genes: BN2628_RS13405 or BN2628_RS10125

6. Hydrolysis of L-alanyl-L-leucine, EC 3.4.11.23
   L-alanyl-L-leucine + H2O <-> L-alanine + L-leucine  (cytoplasm)
   Genes: BN2628_RS10125 or BN2628_RS13405

7. Hydrolysis of L-alanyl-L-threonine, EC 3.4.11.23
   L-alanyl-L-threonine + H2O <-> L-alanine + L-threonine  (cytoplasm)
   Genes: BN2628_RS10125 or BN2628_RS13405

8. Hydrolysis of L-methionyl-L-alanine, EC 3.4.11.23
   H2O + L-methionyl-L-alanine <-> L-alanine + L-methionine  (cytoplasm)
   Genes: BN2628_RS10125 or BN2628_RS13405

9. Hydrolysis of Glycyl-L-methionine, EC 3.4.11.23
   Glycyl-L-methionine + H2O <-> Glycine + L-methionine  (cytoplasm)
   Genes: BN2628_RS10125 or BN2628_RS13405

10. Hydrolysis of Glycyl-L-asparagine, EC 3.4.11.23
   Glycyl-L-asparagine + H2O <-> L-asparagine + Glycine  (cytoplasm)
   Genes: BN2628_RS10125 or BN2628_RS13405

11. Hydrolysis of Glycyl-L-aspartate, EC 3.4.11.23
   Glycyl-L-aspartate + H2O <-> L-aspartate + Glycine  (cytoplasm)
   Genes: BN2628_RS10125 or BN2628_RS13405

12. Hydrolysis of Glycyl-L-glutamine, EC 3.4.11.23
   Glycyl-L-glutamine + H2O <-> L-glutamine + Glycine  (cytoplasm)
   Genes: BN2628_RS10125 or BN2628_RS13405

13. Hydrolysis of Glycyl-L-glutamate, EC 3.4.11.23
   Glycyl-L-glutamate + H2O <-> L-glutamate + Glycine  (cytoplasm)
   Genes: BN2628_RS10125 or BN2628_RS13405

14. Hydrolysis of Glycylleucine, EC 3.4.11.2
   Glycylleucine + H2O <-> Glycine + L-leucine  (cytoplasm)
   Genes: BN2628_RS13405 or BN2628_RS10125

15. Hydrolysis of Glycylphenylalanine, EC 3.4.11.2
   Glycylphenylalanine + H2O <-> Glycine + L-phenylalanine  (cytoplasm)
   Genes: BN2628_RS13405 or BN2628_RS10125

16. Hydrolysis of Prolylglycine, EC 3.4.13.18
   Glycylproline + H2O <-> Glycine + L-proline  (cytoplasm)
   Genes: BN2628_RS13405 or BN2628_RS10125

17. Hydrolysis of Glycyl-L-tyrosine, EC 3.4.11.23
   Glycyl-L-tyrosine + H2O <-> Glycine + L-tyrosine  (cytoplasm)
   Genes: BN2628_RS13405 or BN2628_RS10125

18. Gly-Cys aminopeptidase
   Gly-Cys + H2O -> L-cysteine + Glycine  (cytoplasm)
   Genes: BN2628_RS10125 or BN2628_RS13405

Genes: BN2628_RS10125, BN2628_RS13405

Subsystem: Peptide metabolism